L-glutamate degradation IV

Organism: Ricinus communis
Source: CastorbeanCyc enzyme list, placed on PMN pathways by enzyme name (computationally predicted pathway/genome database)

Identifier: PWY-4321
Synonyms: GABA shunt; 4-aminobutyrate shunt; γ-aminobutyrate shunt
Pathway class: L-glutamate Degradation
Evidence in the reference record: computational

Summary (from the reference record of this pathway):
4-aminobutanoate (GABA) is the major inhibitory neurotransmitter in the mammalian brain. Recent findings suggest that GABA has a role as a signal molecule in plants as well [PMID 15003233]. In both animals and plants GABA is produced by the cytosolic enzyme glutamate decarboxylase. GABA is degraded to succinate by the enzymes γ-aminobutyrate transaminase and NAD-dependent succinate semialdehyde dehydrogenase. The transamination of (GABA) with 2-oxoglutarate to form succinate semialdehyde was first discovered in mammalian brain [PMID 13044808]. The action of these three enzymes combined defines a short pathway known as the GABA shunt, since it channels glutamate into the the TCA cycle I (prokaryotic) bypassing two steps of that cycle. This eukaryotic pathway starts at the cytosol, where GABA is formed from glutamate. GABA then enters the mytochondrion, where the other two enzymes operate [PMID 15003233]. An alternative route of converting succinic semialdehyde is via the cytosolic enzyme γ-hydroxybutyrate dehydrogenase. The role of the alternative product 4-hydroxybutyrate in plants is unclear. While mammals only have 2-oxoglutarate-dependent GABA-transaminase (see GABA shunt), both 2-oxoglutarate-dependent and pyruvate-dependent GABA-transaminase activities have been detected in crude plant extracts. The physiological roles and significance of this pathway include: 1) Assimilates carbons from glutamate to succinate which then enters the TCA cycle and thus functions as part of the mechanism plants use to maintain the carbon-nitrogen balance; 2) Protects plants from oxidative stress by providing the mitochondrial respiratory chain with NADH and succinate, generated in the succinic semialdehyde dehydrogenase reaction; 3) Glutamate decarboxylase (GAD) is activated by acidic pH, and that the reaction catalyzed by GAD removes protons suggesting the pathway may also regulate the cytosolic pH balance; 4) The intermediate metabolite γ-aminobutyrate (GABA) is speculated to function as a nitrogen storage form, a deterrent of plant pathogen, an osmo-regulator, and a plant signal molecule involved in pollen tube growth. For a comprehensive review see [PMID 15003233].

Reactions in order:
1. L-glutamate + H+ => 4-aminobutanoate + CO2 (EC 4.1.1.15; GLUTDECARBOX-RXN)
   enzyme: glutamate decarboxylase A, encoded by 27914.T000018, 27914.T000020, 29662.T000001, 29780.T000061, 29780.T000062
2. 4-aminobutanoate + 2-oxoglutarate => succinate semialdehyde + L-glutamate (EC 2.6.1.19; GABATRANSAM-RXN)
   enzyme: 4-aminobutyrate aminotransferase, encoded by 30106.T000023
3. H+ + NADPH + succinate semialdehyde => NADP+ + 4-hydroxybutanoate (EC 1.1.1; RXN-11002)
   enzyme: succinate semialdehyde reductase (NADPH), encoded by 30005.T000021, 30225.T000027, 41201.T000001
4. 4-aminobutanoate + pyruvate => succinate semialdehyde + L-alanine (EC 2.6.1.96; RXN-6902)
   enzyme: gamma aminobutyrate transaminase, encoded by 30106.T000023
   follows step 1
5. succinate semialdehyde + H2O + NAD+ => succinate + NADH + 2 H+ (EC 1.2.1.24; SUCCINATE-SEMIALDEHYDE-DEHYDROGENASE-RXN)
   enzyme: succinate semialdehyde dehydrogenase (NAD+), encoded by 27839.T000002, 28537.T000001, 29678.T000004
   follows step 2

Genes (12): 27914.T000018, 27914.T000020, 29662.T000001, 29780.T000061, 29780.T000062, 30106.T000023, 30005.T000021, 30225.T000027, 41201.T000001, 27839.T000002, 28537.T000001, 29678.T000004
